# Folate biosynthesis - Xiphias gladius (swordfish)
KEGG pathway xgl00790
Organism: Xiphias gladius (swordfish) (Eukaryotes > Animals > Fishes > other Teleostei)
Genes are placed on KEGG's reference pathway by orthology. The organism may not use every step.
Class: Metabolism > Metabolism of cofactors and vitamins

[Tetrahydrobiopterin biosynthesis, GTP => BH4 (module M00842, complete in this genome)]
(1) GTP => Formamidopyrimidine nucleoside triphosphate. GTP + H2O <=> Formamidopyrimidine nucleoside triphosphate (R00428, EC 3.5.4.16). Catalysed by GTP cyclohydrolase IA: gch1 (120790150), 120790714, gch2 (120794550).
(2) Formamidopyrimidine nucleoside triphosphate => 2,5-Diaminopyrimidine nucleoside triphosphate. Formamidopyrimidine nucleoside triphosphate + H2O <=> 2,5-Diaminopyrimidine nucleoside triphosphate + Formate (R05046, EC 3.5.4.16). Catalysed by GTP cyclohydrolase IA: gch1, 120790714, gch2.
(3) 2,5-Diaminopyrimidine nucleoside triphosphate <=> 2,5-Diamino-6-(5'-triphosphoryl-3',4'-trihydroxy-2'-oxopentyl)-amino-4-oxopyrimidine (R05048, EC 3.5.4.16). Catalysed by GTP cyclohydrolase IA: gch1, 120790714, gch2.
(4) 2,5-Diamino-6-(5'-triphosphoryl-3',4'-trihydroxy-2'-oxopentyl)-amino-4-oxopyrimidine => 7,8-Dihydroneopterin 3'-triphosphate. 7,8-Dihydroneopterin 3'-triphosphate + H2O <=> 2,5-Diamino-6-(5'-triphosphoryl-3',4'-trihydroxy-2'-oxopentyl)-amino-4-oxopyrimidine (R04639, EC 3.5.4.16). Catalysed by GTP cyclohydrolase IA: gch1, 120790714, gch2.
(5) 7,8-Dihydroneopterin 3'-triphosphate => 6-Pyruvoyltetrahydropterin. 7,8-Dihydroneopterin 3'-triphosphate <=> 6-Pyruvoyltetrahydropterin + Triphosphate (R04286, EC 4.2.3.12). Catalysed by 6-pyruvoyltetrahydropterin/6-carboxytetrahydropterin synthase: pts (120794497).
(6) 6-Pyruvoyltetrahydropterin => Tetrahydrobiopterin. Tetrahydrobiopterin + 2 NADP+ <=> 6-Pyruvoyltetrahydropterin + 2 NADPH + 2 H+ (R08208, EC 1.1.1.153). Catalysed by sepiapterin reductase: spra (120806838).

[Molybdenum cofactor biosynthesis, GTP => molybdenum cofactor (module M00880, complete in this genome)]
(1) GTP => (8S)-3',8-Cyclo-7,8-dihydroguanosine 5'-triphosphate. GTP + S-Adenosyl-L-methionine + Reduced acceptor <=> (8S)-3',8-Cyclo-7,8-dihydroguanosine 5'-triphosphate + 5'-Deoxyadenosine + L-Methionine + Acceptor (R09394, EC 4.1.99.22). Catalysed by GTP 3',8-cyclase / cyclic pyranopterin monophosphate synthase: mocs1 (120795840).
(2) (8S)-3',8-Cyclo-7,8-dihydroguanosine 5'-triphosphate => Precursor Z. (8S)-3',8-Cyclo-7,8-dihydroguanosine 5'-triphosphate + H2O <=> Precursor Z + Diphosphate (R11372, EC 4.6.1.17). Catalysed by GTP 3',8-cyclase / cyclic pyranopterin monophosphate synthase: mocs1.
(3) Precursor Z => Molybdopterin. Precursor Z + 2 Thiocarboxy-[sulfur-carrier protein] <=> Molybdopterin + 2 Sulfur-carrier protein (R09395, EC 2.8.1.12). Catalysed by molybdopterin synthase catalytic subunit: 120806152.
(4) Molybdopterin => Adenylated molybdopterin. ATP + Molybdopterin <=> Diphosphate + Adenylated molybdopterin (R09726, EC 2.7.7.75). Catalysed by gephyrin: gphnb (120789372), gphna (120795278).
(5) Adenylated molybdopterin => Molybdoenzyme molybdenum cofactor. Adenylated molybdopterin + Molybdate <=> Molybdoenzyme molybdenum cofactor + AMP + H2O (R09735, EC 2.10.1.1). Catalysed by gephyrin: gphnb, gphna.

[Tetrahydrofolate biosynthesis, GTP => THF (module M00126, partly present)]
(1) GTP => Formamidopyrimidine nucleoside triphosphate. Reaction R00428 (gch1, 120790714, gch2), as in step 1 of module M00842.
(2) Formamidopyrimidine nucleoside triphosphate => 2,5-Diaminopyrimidine nucleoside triphosphate. Reaction R05046 (gch1, 120790714, gch2), as in step 2 of module M00842.
(3) 2,5-Diaminopyrimidine nucleoside triphosphate => 2,5-Diamino-6-(5'-triphosphoryl-3',4'-trihydroxy-2'-oxopentyl)-amino-4-oxopyrimidine. Reaction R05048 (gch1, 120790714, gch2), as in step 3 of module M00842.
(4) 2,5-Diamino-6-(5'-triphosphoryl-3',4'-trihydroxy-2'-oxopentyl)-amino-4-oxopyrimidine => 7,8-Dihydroneopterin 3'-triphosphate. Reaction R04639 (gch1, 120790714, gch2), as in step 4 of module M00842.
(5) 7,8-Dihydroneopterin 3'-triphosphate => Dihydroneopterin phosphate. Reaction R04638. No gene is listed for this step.
(6) Dihydroneopterin phosphate => 7,8-Dihydroneopterin. Reaction R04621. No gene is listed for this step.
Alternative to steps 5-6: 7,8-Dihydroneopterin 3'-triphosphate => 7,8-Dihydroneopterin. 7,8-Dihydroneopterin 3'-triphosphate + 3 H2O <=> 7,8-Dihydroneopterin + 3 Orthophosphate (R04620, EC 3.1.3.1). Catalysed by alkaline phosphatase: alpl (120782926), 120790722, 120791175, alp3 (120792038).
(7) 7,8-Dihydroneopterin => 6-(Hydroxymethyl)-7,8-dihydropterin. Reaction R03504. No gene is listed for this step.
(8) 6-(Hydroxymethyl)-7,8-dihydropterin => 6-Hydroxymethyl-7,8-dihydropterin diphosphate. Reaction R03503. No gene is listed for this step.
(9) From the product of step 7: 6-(Hydroxymethyl)-7,8-dihydropterin => Dihydropteroate. Reaction R03066. No gene is listed for this step.
(10) From the product of step 8: 6-Hydroxymethyl-7,8-dihydropterin diphosphate => Dihydropteroate. Reaction R03067. No gene is listed for this step.
(11) Dihydropteroate => Dihydrofolate. ATP + Dihydropteroate + L-Glutamate <=> ADP + Orthophosphate + Dihydrofolate (R02237, EC 6.3.2.17). Catalysed by folylpolyglutamate synthase: fpgs (120806295).
(12) Dihydrofolate <=> Tetrahydrofolate. Tetrahydrofolate + NAD+ <=> Dihydrofolate + NADH + H+ (R00936, EC 1.5.1.3). Catalysed by dihydrofolate reductase: zgc:153031 (120792931), dhfr (120805534). Alternatively: Tetrahydrofolate + NADP+ <=> Dihydrofolate + NADPH + H+ (R00939, EC 1.5.1.3). Catalysed by dihydrofolate reductase: zgc:153031, dhfr.

[Further reactions]
7,8-Dihydroneopterin 3'-triphosphate => 6-Carboxy-5,6,7,8-tetrahydropterin. 7,8-Dihydroneopterin 3'-triphosphate + H2O <=> 6-Carboxy-5,6,7,8-tetrahydropterin + Acetaldehyde + Triphosphate (R09959, EC 4.1.2.50). Catalysed by 6-pyruvoyltetrahydropterin/6-carboxytetrahydropterin synthase: pts.
Dihydrofolate <=> Folate. Dihydrofolate + NAD+ <=> Folate + NADH + H+ (R02235, EC 1.5.1.3). Catalysed by dihydrofolate reductase: zgc:153031, dhfr.
Folate => Tetrahydrofolate. Tetrahydrofolate + 2 NAD+ <=> Folate + 2 NADH + 2 H+ (R00937, EC 1.5.1.3). Catalysed by dihydrofolate reductase: zgc:153031, dhfr.
Tetrahydrofolate <=> THF-L-glutamate. ATP + Tetrahydrofolate + L-Glutamate <=> ADP + Orthophosphate + THF-L-glutamate (R00942, EC 6.3.2.17). Catalysed by folylpolyglutamate synthase: fpgs.
Folate => Tetrahydrofolate. Tetrahydrofolate + 2 NADP+ <=> Folate + 2 NADPH + 2 H+ (R00940, EC 1.5.1.3). Catalysed by dihydrofolate reductase: zgc:153031, dhfr.
Dihydrofolate <=> Folate. Dihydrofolate + NADP+ <=> Folate + NADPH + H+ (R02236, EC 1.5.1.3). Catalysed by dihydrofolate reductase: zgc:153031, dhfr.
6-Pyruvoyltetrahydropterin => 6-Lactoyl-5,6,7,8-tetrahydropterin. 6-Lactoyl-5,6,7,8-tetrahydropterin + NADP+ <=> 6-Pyruvoyltetrahydropterin + NADPH + H+ (R04285, EC 1.1.1.184, 1.1.1.21). Catalysed by aldehyde reductase: akr1b1.2 (120801731), akr1b1.1 (120801740); carbonyl reductase 1: cbr1 (120796209).
6-Lactoyl-5,6,7,8-tetrahydropterin => Tetrahydrobiopterin. Tetrahydrobiopterin + NADP+ <=> 6-Lactoyl-5,6,7,8-tetrahydropterin + NADPH + H+ (R01813, EC 1.1.1.153). Catalysed by sepiapterin reductase: spra.
Tetrahydrobiopterin => 4a-Hydroxytetrahydrobiopterin. L-Phenylalanine + Tetrahydrobiopterin + Oxygen <=> L-Tyrosine + 4a-Hydroxytetrahydrobiopterin (R07211, EC 1.14.16.1). Catalysed by phenylalanine-4-hydroxylase: pah (120799018).
4a-Hydroxytetrahydrobiopterin => Dihydrobiopterin. 4a-Hydroxytetrahydrobiopterin <=> Dihydrobiopterin + H2O (R04734, EC 4.2.1.96). Catalysed by 4a-hydroxytetrahydrobiopterin dehydratase: pcbd1 (120796816), 120803069.
Dihydrobiopterin <=> Tetrahydrobiopterin. Dihydrobiopterin + NADH + H+ <=> Tetrahydrobiopterin + NAD+ (R01793, EC 1.5.1.34). Catalysed by dihydropteridine reductase: qdpra (120785304).
Tetrahydrobiopterin => 4a-Hydroxytetrahydrobiopterin. L-Tyrosine + Tetrahydrobiopterin + Oxygen <=> 3,4-Dihydroxy-L-phenylalanine + 4a-Hydroxytetrahydrobiopterin (R07212, EC 1.14.16.2). Catalysed by tyrosine 3-monooxygenase: th (120793270), th2 (120799032).
Tetrahydrobiopterin => 4a-Hydroxytetrahydrobiopterin. L-Tryptophan + Tetrahydrobiopterin + Oxygen <=> 5-Hydroxy-L-tryptophan + 4a-Hydroxytetrahydrobiopterin (R07213, EC 1.14.16.4). Catalysed by tryptophan 5-monooxygenase: tph2 (120793262), tph1a (120793556).
Dihydrobiopterin <=> Tetrahydrobiopterin. Dihydrobiopterin + NADPH + H+ <=> Tetrahydrobiopterin + NADP+ (R01794, EC 1.5.1.34). Catalysed by dihydropteridine reductase: qdpra.
7,8-Dihydrobiopterin => Tetrahydrobiopterin. Tetrahydrobiopterin + NADP+ <=> 7,8-Dihydrobiopterin + NADPH + H+ (R11765, EC 1.5.1.3). Catalysed by dihydrofolate reductase: zgc:153031, dhfr.
Sepiapterin => 7,8-Dihydrobiopterin. 7,8-Dihydrobiopterin + NADP+ <=> Sepiapterin + NADPH + H+ (R02975, EC 1.1.1.153, 1.1.1.184). Catalysed by sepiapterin reductase: spra; carbonyl reductase 1: cbr1.
6-Pyruvoyltetrahydropterin => 6-(1'-Hydroxy-2'-oxopropyl)-tetrahydropterin. 6-(1'-Hydroxy-2'-oxopropyl)-tetrahydropterin + NADP+ <=> 6-Pyruvoyltetrahydropterin + NADPH + H+ (R11763, EC 1.1.1.153). Catalysed by sepiapterin reductase: spra.
6-(1'-Hydroxy-2'-oxopropyl)-tetrahydropterin => Tetrahydrobiopterin. Tetrahydrobiopterin + NADP+ <=> 6-(1'-Hydroxy-2'-oxopropyl)-tetrahydropterin + NADPH + H+ (R11764, EC 1.1.1.21). Catalysed by aldehyde reductase: akr1b1.2, akr1b1.1.
Molybdoenzyme molybdenum cofactor => Thio-molybdenum cofactor. Molybdoenzyme molybdenum cofactor + L-Cysteine + Reduced acceptor + H+ <=> Thio-molybdenum cofactor + L-Alanine + H2O + Acceptor (R11583, EC 2.8.1.9). Catalysed by molybdenum cofactor sulfurtransferase: mocos (120796436).
THF-polyglutamate <=> THF-polyglutamate. ATP + THF-polyglutamate(n) + L-Glutamate <=> ADP + Orthophosphate + THF-polyglutamate(n+1) (R04241, EC 6.3.2.17). Catalysed by folylpolyglutamate synthase: fpgs.
THF-polyglutamate => Tetrahydrofolate. THF-polyglutamate + (n-1) H2O <=> Tetrahydrofolate + (n-1) L-Glutamate (R04242, EC 3.4.19.9). Catalysed by gamma-glutamyl hydrolase: gghl (120805714).

[Modules complete in this genome]
Tetrahydrobiopterin biosynthesis, GTP => BH4 (M00842)
Molybdenum cofactor biosynthesis, GTP => molybdenum cofactor (M00880)
